Trehalose biosynthesis in Chimaeribacter californicus

Class: Glycan biosynthesis. Proteins placed by automatic annotation (unreviewed entries).

Other members. Genes: treZ (CYR55_17015, A0A2N5DZK4)
